# Monobactam biosynthesis - Planktomarina temperata
KEGG pathway ptp00261
Organism: Planktomarina temperata (Prokaryotes > Bacteria > Alphaproteobacteria > Planktomarina)
Genes are placed on KEGG's reference pathway by orthology. The organism may not use every step.
Class: Metabolism > Biosynthesis of other secondary metabolites

Monobactams are beta-lactam antibiotics containing a monocyclic beta-lactam nucleus, which is structurally different from penicillin and cephalosporin core structures with another fused ring. This diagram shows biosynthesis of nocardicin A, a naturally occurring monobactam, via the pentapeptide formed by condensation of L-4-hydroxyphenylglycine (L-pHPG), L-arginine and L-serine. Other naturally occurring monobactams are also shown but the biosynthetic pathway is not yet fully characterized. Sulfazecin and other 3-aminomonobactamic acid derivatives are derived from serine or threonine, and tabtoxinine-beta-lactam is a phytotoxin. Aztreonam, a synthetic monobactam originally isolated as SQ 26,180 from Chromobacterium violaceum, is the first clinically used monobactam.

## Reactions
  L-Aspartate => 4-Phospho-L-aspartate. ATP + L-Aspartate <=> ADP + 4-Phospho-L-aspartate (R00480, EC 2.7.2.4). Catalysed by aspartate kinase: lysC (RCA23_c19320).
  Sulfate => Adenylyl sulfate. ATP + Sulfate <=> Diphosphate + Adenylyl sulfate (R00529, EC 2.7.7.4). Catalysed by sulfate adenylyltransferase: cysC (RCA23_c20670).
  Pyruvate + L-Aspartate 4-semialdehyde => (2S,4S)-4-Hydroxy-2,3,4,5-tetrahydrodipicolinate. L-Aspartate 4-semialdehyde + Pyruvate <=> (2S,4S)-4-Hydroxy-2,3,4,5-tetrahydrodipicolinate + H2O (R10147, EC 4.3.3.7). Catalysed by 4-hydroxy-tetrahydrodipicolinate synthase: dapA1 (RCA23_c03580), dapA2 (RCA23_c04870).
  (2S,4S)-4-Hydroxy-2,3,4,5-tetrahydrodipicolinate => 2,3,4,5-Tetrahydrodipicolinate. 2,3,4,5-Tetrahydrodipicolinate + NAD+ + H2O <=> (2S,4S)-4-Hydroxy-2,3,4,5-tetrahydrodipicolinate + NADH + H+ (R04198, EC 1.17.1.8). Catalysed by 4-hydroxy-tetrahydrodipicolinate reductase: dapA4 (RCA23_c28640).
  (2S,4S)-4-Hydroxy-2,3,4,5-tetrahydrodipicolinate => 2,3,4,5-Tetrahydrodipicolinate. 2,3,4,5-Tetrahydrodipicolinate + NADP+ + H2O <=> (2S,4S)-4-Hydroxy-2,3,4,5-tetrahydrodipicolinate + NADPH + H+ (R04199, EC 1.17.1.8). Catalysed by 4-hydroxy-tetrahydrodipicolinate reductase: dapA4.

## Other genes on the map
  asd (RCA23_c04810): aspartate-semialdehyde dehydrogenase Asd [K00133; EC 1.2.1.11]
